Organism: Hordeum vulgare
Source: PlantRegMap
Method: promoter motif matches that lie in conserved elements or pass the FunTFBS conservation filter

Targets with a functional binding site (FunTFBS) (10):
MLOC_34820 MLOC_9281 MLOC_75554 MLOC_58789 MLOC_65218 MLOC_81459 MLOC_6239 MLOC_31360 MLOC_6354 MLOC_75421

Targets with a motif in a conserved element (26):
MLOC_48344, MLOC_18778, MLOC_1248, EPlHVUG00000010059, MLOC_70557, MLOC_51927, MLOC_10056, MLOC_20822, MLOC_10131, MLOC_70999, MLOC_62925, MLOC_36712, MLOC_69054, MLOC_33094, MLOC_10019, MLOC_75234, MLOC_6544, MLOC_67202, MLOC_38675, MLOC_4360, MLOC_68859, EPlHVUG00000010020, MLOC_70443, MLOC_37052, MLOC_16235,
EPlHVUG00000010011

Regulon: MLOC_72275 targets
